MapMan bin: Photosynthesis > photophosphorylation > chlororespiration > NADH dehydrogenase-like (NDH) complex > assembly and maintenance > assembly factor (CRR41)
Species: Panicum hallii
Database: MapMan bin assignment (PLAZA 5.0)
Identifier: 1.1.8.1.6.8
Parent bin: Photosynthesis > photophosphorylation > chlororespiration > NADH dehydrogenase-like (NDH) complex > assembly and maintenance

Genes assigned to this bin (1):
- Pahal.5G208300
